Fatty acid biosynthesis in Ruminococcus callidus ATCC 27760

Class: Lipid metabolism. Proteins placed by automatic annotation (unreviewed entries).

Member: beta-ketoacyl-[acyl-carrier-protein] synthase III (EC 2.3.1.180). Genes: fabH (RUMCAL_02196, U2K5J2), fabH (RUMCAL_02716, U2KFM0)
  malonyl-[ACP] + acetyl-CoA + H(+) = 3-oxobutanoyl-[ACP] + CO2 + CoA [RHEA:12080]
Member: 3-oxoacyl-[acyl-carrier-protein] reductase (EC 1.1.1.100). Genes: RUMCAL_02194 (U2LWA9)
  a (3R)-hydroxyacyl-[ACP] + NADP(+) = a 3-oxoacyl-[ACP] + NADPH + H(+) [RHEA:17397]
Member: beta-ketoacyl-[acyl-carrier-protein] synthase I (EC 2.3.1.41); beta-ketoacyl-[acyl-carrier-protein] synthase II (EC 2.3.1.179). Genes: RUMCAL_02193 (U2M353)
  a fatty acyl-[ACP] + malonyl-[ACP] + H(+) = a 3-oxoacyl-[ACP] + holo-[ACP] + CO2 [RHEA:22836]
  (9Z)-hexadecenoyl-[ACP] + malonyl-[ACP] + H(+) = 3-oxo-(11Z)-octadecenoyl-[ACP] + holo-[ACP] + CO2 [RHEA:55040]
Other members. Genes: acpP (RUMCAL_02187, U2KNA2), RUMCAL_02192 (U2KNA7)
